EMBL GEMs Carboxydocella sporoproducens DSM 16521: Transport, Inner Membrane
Organism: Carboxydocella sporoproducens DSM 16521
88 reactions and 25 genes.
The model file names no subsystems; reactions are grouped by the subsystem or pathway that their identifiers have in BiGG, VMH, KEGG or MetaCyc, so a group may be only a fragment of its pathway.

1. 1,2 diacylglycerol transport via flipping (periplasm to cytoplasm, n-C12:0)
   1,2-Diacyl-sn-glycerol (didodecanoyl, n-C12:0) [periplasm] -> 1,2-Diacyl-sn-glycerol (didodecanoyl, n-C12:0) [cytosol]

2. 1,2 diacylglycerol transport via flipping (periplasm to cytoplasm, n-C14:0)
   1,2-Diacyl-sn-glycerol (ditetradecanoyl, n-C14:0) [periplasm] -> 1,2-Diacyl-sn-glycerol (ditetradecanoyl, n-C14:0) [cytosol]

3. 1,2 diacylglycerol transport via flipping (periplasm to cytoplasm, n-C16:0)
   1,2-Diacyl-sn-glycerol (dihexadecanoyl, n-C16:0) [periplasm] -> 1,2-Diacyl-sn-glycerol (dihexadecanoyl, n-C16:0) [cytosol]

4. 1,2 diacylglycerol transport via flipping (periplasm to cytoplasm, n-C16:1)
   1,2-Diacyl-sn-glycerol (dihexadec-9-enoyl, n-C16:1) [periplasm] -> 1,2-Diacyl-sn-glycerol (dihexadec-9-enoyl, n-C16:1) [cytosol]

5. 1,2 diacylglycerol transport via flipping (periplasm to cytoplasm, n-C18:1)
   1,2-Diacyl-sn-glycerol (dioctadec-11-enoyl, n-C18:1) [periplasm] -> 1,2-Diacyl-sn-glycerol (dioctadec-11-enoyl, n-C18:1) [cytosol]

6. 2-Acyl-sn-glycero-3-phosphoethanolamine (n-C14:1) transporter via facilitated diffusion (periplasm)
   2-Acyl-sn-glycero-3-phosphoethanolamine (n-C14:1) [periplasm] -> 2-Acyl-sn-glycero-3-phosphoethanolamine (n-C14:1) [cytosol]

7. 2-Acyl-sn-glycero-3-phosphoethanolamine (n-C16:1) transporter via facilitated diffusion (periplasm)
   2-Acyl-sn-glycero-3-phosphoethanolamine (n-C16:1) [periplasm] -> 2-Acyl-sn-glycero-3-phosphoethanolamine (n-C16:1) [cytosol]

8. 2-Acyl-sn-glycero-3-phosphoglycerol (n-C12:0) transporter via facilitated diffusion (periplasm)
   2-Acyl-sn-glycero-3-phosphoglycerol (n-C12:0) [periplasm] -> 2-Acyl-sn-glycero-3-phosphoglycerol (n-C12:0) [cytosol]

9. 2-Acyl-sn-glycero-3-phosphoglycerol (n-C14:0) transporter via facilitated diffusion (periplasm)
   2-Acyl-sn-glycero-3-phosphoglycerol (n-C14:0) [periplasm] -> 2-Acyl-sn-glycero-3-phosphoglycerol (n-C14:0) [cytosol]

10. 2-Acyl-sn-glycero-3-phosphoglycerol (n-C14:1) transporter via facilitated diffusion (periplasm)
   2-Acyl-sn-glycero-3-phosphoglycerol (n-C14:1) [periplasm] -> 2-Acyl-sn-glycero-3-phosphoglycerol (n-C14:1) [cytosol]

11. 2-Acyl-sn-glycero-3-phosphoglycerol (n-C16:0) transporter via facilitated diffusion (periplasm)
   2-Acyl-sn-glycero-3-phosphoglycerol (n-C16:0) [periplasm] -> 2-Acyl-sn-glycero-3-phosphoglycerol (n-C16:0) [cytosol]

12. 2-Acyl-sn-glycero-3-phosphoglycerol (n-C16:1) transporter via facilitated diffusion (periplasm)
   2-Acyl-sn-glycero-3-phosphoglycerol (n-C16:1) [periplasm] -> 2-Acyl-sn-glycero-3-phosphoglycerol (n-C16:1) [cytosol]

13. 2-Acyl-sn-glycero-3-phosphoglycerol (n-C18:0) transporter via facilitated diffusion (periplasm)
   2-Acyl-sn-glycero-3-phosphoglycerol (n-C18:0) [periplasm] -> 2-Acyl-sn-glycero-3-phosphoglycerol (n-C18:0) [cytosol]

14. 2-Acyl-sn-glycero-3-phosphoglycerol (n-C18:1) transporter via facilitated diffusion (periplasm)
   2-Acyl-sn-glycero-3-phosphoglycerol (n-C18:1) [periplasm] -> 2-Acyl-sn-glycero-3-phosphoglycerol (n-C18:1) [cytosol]

15. H+/Isovalerate symport (periplasm)
   H+ [periplasm] + 3-Methylbutanoic acid [periplasm] -> H+ [cytosol] + 3-Methylbutanoic acid [cytosol]
   Genes: WP_078664501.1

16. Na+/Isovalerate symport (periplasm)
   Sodium [periplasm] + 3-Methylbutanoic acid [periplasm] -> Sodium [cytosol] + 3-Methylbutanoic acid [cytosol]
   Genes: WP_078664501.1

17. 4 hydroxyphenylacetate transport in via proton symport periplasm
   H+ [periplasm] + 4-Hydroxyphenylacetate [periplasm] -> H+ [cytosol] + 4-Hydroxyphenylacetate [cytosol]
   Genes: WP_078666467.1

18. Acetate reversible transport via proton symport (periplasm)
   Acetate [periplasm] + H+ [periplasm] <-> Acetate [cytosol] + H+ [cytosol]
   Genes: WP_078664501.1

19. Na+/Acetate symport (periplasm)
   Acetate [periplasm] + Sodium [periplasm] <-> Acetate [cytosol] + Sodium [cytosol]
   Genes: WP_078664475.1 or WP_078664501.1

20. Adenine transport via proton symport (reversible) (periplasm)
   Adenine [periplasm] + H+ [periplasm] <-> Adenine [cytosol] + H+ [cytosol]
   Genes: WP_078665653.1

21. D-alanyl-D-alanine (DalaDala) transport via ABC system (periplasm)
   ATP [cytosol] + H2O [cytosol] + D-Alanyl-D-alanine [periplasm] -> ADP [cytosol] + D-Alanyl-D-alanine [cytosol] + H+ [cytosol] + Phosphate [cytosol]

22. Arsenite transporter via sodium antiport (periplasm)
   Arsenite [cytosol] + Sodium [periplasm] -> Sodium [cytosol] + Arsenite [periplasm]
   Genes: WP_078664237.1

23. Butanol transport via proton symport (periplasm)
   H+ [periplasm] + Butanol [periplasm] <-> H+ [cytosol] + Butanol [cytosol]

24. Butyrate transport via proton symport, reversible (periplasm)
   Butyrate (n-C4:0) [periplasm] + H+ [periplasm] <-> Butyrate (n-C4:0) [cytosol] + H+ [cytosol]
   Genes: WP_078664501.1

25. Butyrate transport via sodium symport (periplasm)
   Butyrate (n-C4:0) [periplasm] + Sodium [periplasm] -> Butyrate (n-C4:0) [cytosol] + Sodium [cytosol]
   Genes: WP_078664501.1

26. CO2 transporter via diffusion (periplasm)
   CO2 [periplasm] <-> CO2 [cytosol]
   Genes: none (spontaneous)

27. L-cysteine export via facilitated transport
   L-Cysteine [cytosol] -> L-Cysteine [periplasm]
   Genes: WP_078664681.1 or WP_078666291.1

28. D-arabinose transport via proton antiport (periplasm)
   H+ [periplasm] + D Arabinose [cytosol] -> H+ [cytosol] + D Arabinose [periplasm]
   Genes: WP_078666010.1

29. D-lactate transport via proton symport (periplasm)
   H+ [periplasm] + D-Lactate [periplasm] <-> H+ [cytosol] + D-Lactate [cytosol]
   Genes: WP_078665114.1

30. Ethanol reversible transport via diffusion (periplasm)
   Ethanol [periplasm] <-> Ethanol [cytosol]
   Genes: none (spontaneous)

31. Iron (II) transport via ABC system (GTP) (periplasm)
   GTP [cytosol] + H2O [cytosol] + Fe2+ [periplasm] -> Fe2+ [cytosol] + GDP [cytosol] + H+ [cytosol] + Phosphate [cytosol]
   Genes: WP_078666258.1

32. Iron (III) transport via ABC system (GTP) (periplasm)
   GTP [cytosol] + H2O [cytosol] + Fe3+ [periplasm] -> Fe3+ [cytosol] + GDP [cytosol] + H+ [cytosol] + Phosphate [cytosol]
   Genes: WP_078666258.1

33. Enterochelin transport2 via ABC system periplasm
   ATP [cytosol] + Enterochelin [cytosol] + H2O [cytosol] -> ADP [cytosol] + H+ [cytosol] + Phosphate [cytosol] + Enterochelin [periplasm]
   Genes: WP_078666610.1

34. Glycolate transport via proton symport, reversible (periplasm)
   Glycolate [periplasm] + H+ [periplasm] <-> Glycolate [cytosol] + H+ [cytosol]
   Genes: WP_078665114.1

35. Glycolate transport via sodium symport (periplasm)
   Glycolate [periplasm] + Sodium [periplasm] -> Glycolate [cytosol] + Sodium [cytosol]
   Genes: WP_078664475.1

36. Glycerol transport via channel (periplasm)
   Glycerol [cytosol] <-> Glycerol [periplasm]
   Genes: none (spontaneous)

37. Guanine transport in via proton symport (periplasm)
   Guanine [periplasm] + H+ [periplasm] -> Guanine [cytosol] + H+ [cytosol]
   Genes: WP_078665653.1

38. H2O transport via diffusion (periplasm)
   H2O [periplasm] <-> H2O [cytosol]
   Genes: none (spontaneous)

39. H2s transport (periplasm)
   Hydrogen sulfide [cytosol] -> Hydrogen sulfide [periplasm]
   Genes: none (spontaneous)

40. Hydrogen transport diffusion (periplasm)
   H2 [periplasm] <-> H2 [cytosol]
   Genes: none (spontaneous)

41. Hypoxanthine transport in via proton symport (periplasm)
   H+ [periplasm] + Hypoxanthine [periplasm] -> H+ [cytosol] + Hypoxanthine [cytosol]
   Genes: WP_078665653.1

42. L-lactate reversible transport via proton symport (periplasm)
   H+ [periplasm] + L-Lactate [periplasm] <-> H+ [cytosol] + L-Lactate [cytosol]
   Genes: WP_078665114.1

43. Melibiose transport in via antiport (periplasm)
   Melibiose [cytosol] + H+ [periplasm] -> H+ [cytosol] + Melibiose [periplasm]

44. Methanol reversible transport via diffusion (periplasm)
   Methanol [periplasm] <-> Methanol [cytosol]
   Genes: none (spontaneous)

45. Methanesulfonate transport via ABC system (periplasm)
   ATP [cytosol] + H2O [cytosol] + Methanesulfonate [periplasm] -> ADP [cytosol] + H+ [cytosol] + Methanesulfonate [cytosol] + Phosphate [cytosol]
   Genes: WP_078664697.1 and WP_078664698.1 and WP_078664699.1

46. Ammonium transport out via K+ antiport (periplasm)
   Potassium [cytosol] + Ammonium [periplasm] -> Ammonium [cytosol] + Potassium [periplasm]
   Genes: WP_078666326.1

47. Nitrate transport in via proton symport (periplasm)
   H+ [periplasm] + Nitrate [periplasm] -> H+ [cytosol] + Nitrate [cytosol]

48. Phosphatidate transport via ABC system (n-C12:0, periplasm)
   ATP [cytosol] + H2O [cytosol] + 1,2-didodecanoyl-sn-glycerol 3-phosphate [cytosol] -> ADP [cytosol] + H+ [cytosol] + Phosphate [cytosol] + 1,2-didodecanoyl-sn-glycerol 3-phosphate [periplasm]
   Genes: WP_078665795.1

49. Phosphatidate transport via ABC system (n-C14:0, periplasm)
   ATP [cytosol] + H2O [cytosol] + 1,2-ditetradecanoyl-sn-glycerol 3-phosphate [cytosol] -> ADP [cytosol] + H+ [cytosol] + Phosphate [cytosol] + 1,2-ditetradecanoyl-sn-glycerol 3-phosphate [periplasm]
   Genes: WP_078665795.1

50. Phosphatidate transport via ABC system (n-C16:0, periplasm)
   ATP [cytosol] + H2O [cytosol] + 1,2-dihexadecanoyl-sn-glycerol 3-phosphate [cytosol] -> ADP [cytosol] + H+ [cytosol] + Phosphate [cytosol] + 1,2-dihexadecanoyl-sn-glycerol 3-phosphate [periplasm]
   Genes: WP_078665795.1

51. Phosphatidate transport via ABC system (n-C16:1, periplasm)
   ATP [cytosol] + H2O [cytosol] + 1,2-dihexadec-9-enoyl-sn-glycerol 3-phosphate [cytosol] -> ADP [cytosol] + H+ [cytosol] + Phosphate [cytosol] + 1,2-dihexadec-9-enoyl-sn-glycerol 3-phosphate [periplasm]
   Genes: WP_078665795.1

52. Phosphatidate transport via ABC system (n-C18:0, periplasm)
   ATP [cytosol] + H2O [cytosol] + 1,2-dioctadecanoyl-sn-glycerol 3-phosphate [cytosol] -> ADP [cytosol] + H+ [cytosol] + Phosphate [cytosol] + 1,2-dioctadecanoyl-sn-glycerol 3-phosphate [periplasm]
   Genes: WP_078665795.1

53. Phosphatidate transport via ABC system (n-C18:1, periplasm)
   ATP [cytosol] + H2O [cytosol] + 1,2-dioctadec-11-enoyl-sn-glycerol 3-phosphate [cytosol] -> ADP [cytosol] + H+ [cytosol] + Phosphate [cytosol] + 1,2-dioctadec-11-enoyl-sn-glycerol 3-phosphate [periplasm]
   Genes: WP_078665795.1

54. Phenylacetic acid transport via sodium symport MSF
   Sodium [periplasm] + Phenylacetic acid [periplasm] <-> Sodium [cytosol] + Phenylacetic acid [cytosol]

55. Phosphatidylethanolamine transport via ABC system (n-C12:0, periplasm)
   ATP [cytosol] + H2O [cytosol] + Phosphatidylethanolamine (didodecanoyl, n-C12:0) [cytosol] -> ADP [cytosol] + H+ [cytosol] + Phosphate [cytosol] + Phosphatidylethanolamine (didodecanoyl, n-C12:0) [periplasm]
   Genes: WP_078665795.1

56. Phosphatidylethanolamine transport via ABC system (n-C14:0, periplasm)
   ATP [cytosol] + H2O [cytosol] + Phosphatidylethanolamine (ditetradecanoyl, n-C14:0) [cytosol] -> ADP [cytosol] + H+ [cytosol] + Phosphate [cytosol] + Phosphatidylethanolamine (ditetradecanoyl, n-C14:0) [periplasm]
   Genes: WP_078665795.1

57. Phosphatidylethanolamine transport via ABC system (n-C14:1, periplasm)
   ATP [cytosol] + H2O [cytosol] + Phosphatidylethanolamine (ditetradec-7-enoyl, n-C14:1) [cytosol] -> ADP [cytosol] + H+ [cytosol] + Phosphate [cytosol] + Phosphatidylethanolamine (ditetradec-7-enoyl, n-C14:1) [periplasm]
   Genes: WP_078665795.1

58. Phosphatidylethanolamine transport via ABC system (n-C16:0, periplasm)
   ATP [cytosol] + H2O [cytosol] + Phosphatidylethanolamine (dihexadecanoyl, n-C16:0) [cytosol] -> ADP [cytosol] + H+ [cytosol] + Phosphate [cytosol] + Phosphatidylethanolamine (dihexadecanoyl, n-C16:0) [periplasm]
   Genes: WP_078665795.1

59. Phosphatidylethanolamine transport via ABC system (n-C16:1, periplasm)
   ATP [cytosol] + H2O [cytosol] + Phosphatidylethanolamine (dihexadec-9enoyl, n-C16:1) [cytosol] -> ADP [cytosol] + H+ [cytosol] + Phosphate [cytosol] + Phosphatidylethanolamine (dihexadec-9enoyl, n-C16:1) [periplasm]
   Genes: WP_078665795.1

60. Phosphatidylethanolamine transport via ABC system (n-C18:0, periplasm)
   ATP [cytosol] + H2O [cytosol] + Phosphatidylethanolamine (dioctadecanoyl, n-C18:0) [cytosol] -> ADP [cytosol] + H+ [cytosol] + Phosphate [cytosol] + Phosphatidylethanolamine (dioctadecanoyl, n-C18:0) [periplasm]
   Genes: WP_078665795.1

61. Phosphatidylethanolamine transport via ABC system (n-C18:1, periplasm)
   ATP [cytosol] + H2O [cytosol] + Phosphatidylethanolamine (dioctadec-11-enoyl, n-C18:1) [cytosol] -> ADP [cytosol] + H+ [cytosol] + Phosphate [cytosol] + Phosphatidylethanolamine (dioctadec-11-enoyl, n-C18:1) [periplasm]
   Genes: WP_078665795.1

62. Phosphatidylglycerol transport via ABC system (n-C12:0, periplasm)
   ATP [cytosol] + H2O [cytosol] + Phosphatidylglycerol (didodecanoyl, n-C12:0) [cytosol] -> ADP [cytosol] + H+ [cytosol] + Phosphate [cytosol] + Phosphatidylglycerol (didodecanoyl, n-C12:0) [periplasm]
   Genes: WP_078665795.1

63. Phosphatidylglycerol transport via ABC system (n-C14:0, periplasm)
   ATP [cytosol] + H2O [cytosol] + Phosphatidylglycerol (ditetradecanoyl, n-C14:0) [cytosol] -> ADP [cytosol] + H+ [cytosol] + Phosphate [cytosol] + Phosphatidylglycerol (ditetradecanoyl, n-C14:0) [periplasm]
   Genes: WP_078665795.1

64. Phosphatidylglycerol transport via ABC system (n-C14:1, periplasm)
   ATP [cytosol] + H2O [cytosol] + Phosphatidylglycerol (ditetradec-7-enoyl, n-C14:1) [cytosol] -> ADP [cytosol] + H+ [cytosol] + Phosphate [cytosol] + Phosphatidylglycerol (ditetradec-7-enoyl, n-C14:1) [periplasm]
   Genes: WP_078665795.1

65. Phosphatidylglycerol transport via ABC system (n-C16:0, periplasm)
   ATP [cytosol] + H2O [cytosol] + Phosphatidylglycerol (dihexadecanoyl, n-C16:0) [cytosol] -> ADP [cytosol] + H+ [cytosol] + Phosphate [cytosol] + Phosphatidylglycerol (dihexadecanoyl, n-C16:0) [periplasm]
   Genes: WP_078665795.1

66. Phosphatidylglycerol transport via ABC system (n-C16:1, periplasm)
   ATP [cytosol] + H2O [cytosol] + Phosphatidylglycerol (dihexadec-9-enoyl, n-C16:1) [cytosol] -> ADP [cytosol] + H+ [cytosol] + Phosphate [cytosol] + Phosphatidylglycerol (dihexadec-9-enoyl, n-C16:1) [periplasm]
   Genes: WP_078665795.1

67. Phosphatidylglycerol transport via ABC system (n-C18:0, periplasm)
   ATP [cytosol] + H2O [cytosol] + Phosphatidylglycerol (dioctadecanoyl, n-C18:0) [cytosol] -> ADP [cytosol] + H+ [cytosol] + Phosphate [cytosol] + Phosphatidylglycerol (dioctadecanoyl, n-C18:0) [periplasm]
   Genes: WP_078665795.1

68. Phosphatidylglycerol transport via ABC system (n-C18:1, periplasm)
   ATP [cytosol] + H2O [cytosol] + Phosphatidylglycerol (dioctadec-11-enoyl, n-C18:1) [cytosol] -> ADP [cytosol] + H+ [cytosol] + Phosphate [cytosol] + Phosphatidylglycerol (dioctadec-11-enoyl, n-C18:1) [periplasm]
   Genes: WP_078665795.1

69. Phosphatidylglycerophosphate transport via ABC system (n-C12:0, periplasm)
   ATP [cytosol] + H2O [cytosol] + Phosphatidylglycerophosphate (didodecanoyl, n-C12:0) [cytosol] -> ADP [cytosol] + H+ [cytosol] + Phosphate [cytosol] + Phosphatidylglycerophosphate (didodecanoyl, n-C12:0) [periplasm]
   Genes: WP_078665795.1

70. Phosphatidylglycerophosphate transport via ABC system (n-C14:0, periplasm)
   ATP [cytosol] + H2O [cytosol] + Phosphatidylglycerophosphate (ditetradecanoyl, n-C14:0) [cytosol] -> ADP [cytosol] + H+ [cytosol] + Phosphate [cytosol] + Phosphatidylglycerophosphate (ditetradecanoyl, n-C14:0) [periplasm]
   Genes: WP_078665795.1

71. Phosphatidylglycerophosphate transport via ABC system (n-C16:0, periplasm)
   ATP [cytosol] + H2O [cytosol] + Phosphatidylglycerophosphate (dihexadecanoyl, n-C16:0) [cytosol] -> ADP [cytosol] + H+ [cytosol] + Phosphate [cytosol] + Phosphatidylglycerophosphate (dihexadecanoyl, n-C16:0) [periplasm]
   Genes: WP_078665795.1

72. Phosphatidylglycerophosphate transport via ABC system (n-C16:1, periplasm)
   ATP [cytosol] + H2O [cytosol] + Phosphatidylglycerophosphate (dihexadec-9-enoyl, n-C16:1) [cytosol] -> ADP [cytosol] + H+ [cytosol] + Phosphate [cytosol] + Phosphatidylglycerophosphate (dihexadec-9-enoyl, n-C16:1) [periplasm]
   Genes: WP_078665795.1

73. Phosphatidylglycerophosphate transport via ABC system (n-C18:0, periplasm)
   ATP [cytosol] + H2O [cytosol] + Phosphatidylglycerophosphate (dioctadecanoyl, n-C18:0) [cytosol] -> ADP [cytosol] + H+ [cytosol] + Phosphate [cytosol] + Phosphatidylglycerophosphate (dioctadecanoyl, n-C18:0) [periplasm]
   Genes: WP_078665795.1

74. Phosphatidylglycerophosphate transport via ABC system (n-C18:1, periplasm)
   ATP [cytosol] + H2O [cytosol] + Phosphatidylglycerophosphate (dioctadec-11-enoyl, n-C18:1) [cytosol] -> ADP [cytosol] + H+ [cytosol] + Phosphate [cytosol] + Phosphatidylglycerophosphate (dioctadec-11-enoyl, n-C18:1) [periplasm]
   Genes: WP_078665795.1

75. Protoheme transport via ABC system (periplasm), EC 3.6.3.41
   ATP [cytosol] + H2O [cytosol] + Protoheme [cytosol] -> ADP [cytosol] + H+ [cytosol] + Phosphate [cytosol] + Protoheme [periplasm]
   Genes: WP_078665354.1 and WP_078665359.1 and WP_078665371.1

76. Inorganic diphosphatase (one proton translocation) (periplasm), EC 3.6.1.1
   H2O [cytosol] + Diphosphate [cytosol] -> 2 Phosphate [cytosol] + H+ [periplasm]
   Genes: WP_078665916.1

77. H+/Propionate symporter (periplasm)
   H+ [periplasm] + Propionate (n-C3:0) [periplasm] -> H+ [cytosol] + Propionate (n-C3:0) [cytosol]
   Genes: WP_078664501.1

78. Na+/Propionate symporter (periplasm)
   Sodium [periplasm] + Propionate (n-C3:0) [periplasm] -> Sodium [cytosol] + Propionate (n-C3:0) [cytosol]
   Genes: WP_078664501.1 or WP_078665428.1

79. Pyruvate reversible transport via proton symport (periplasm)
   H+ [periplasm] + Pyruvate [periplasm] <-> H+ [cytosol] + Pyruvate [cytosol]
   Genes: WP_078664501.1

80. Pyruvate transport via sodium symport
   Sodium [periplasm] + Pyruvate [periplasm] -> Sodium [cytosol] + Pyruvate [cytosol]
   Genes: WP_078664501.1

81. Salmochelin S4 transport via ABC system periplasm
   ATP [cytosol] + H2O [cytosol] + Salmochelin-S4 [cytosol] -> ADP [cytosol] + H+ [cytosol] + Phosphate [cytosol] + Salmochelin-S4 [periplasm]
   Genes: WP_078666610.1

82. UHBZ1t LPAREN pp RPAREN
   H+ [periplasm] + 4-Hydroxybenzoate [periplasm] <-> 4-Hydroxybenzoate [cytosol] + H+ [cytosol]

83. Uracil transport in via proton symport (periplasm)
   H+ [periplasm] + Uracil [periplasm] -> H+ [cytosol] + Uracil [cytosol]
   Genes: WP_078664864.1

84. Arsenate reversible transport via symport (periplasm)
   H+ [periplasm] + Arsenate [periplasm] <-> Arsenate [cytosol] + H+ [cytosol]
   Genes: WP_078665156.1

85. Arsenate transporter via sodium antiport (periplasm)
   Arsenate [cytosol] + Sodium [periplasm] -> Sodium [cytosol] + Arsenate [periplasm]
   Genes: WP_078664237.1

86. Formate transport via proton symport (uptake only, periplasm)
   Formate [periplasm] + H+ [periplasm] -> Formate [cytosol] + H+ [cytosol]
   Genes: WP_078664596.1

87. Formate transport via diffusion (cytoplasm to periplasm)
   Formate [cytosol] -> Formate [periplasm]
   Genes: WP_078664596.1

88. Oxalate:Formate antiporter (periplasm)
   Formate [cytosol] + Oxalate [periplasm] <-> Oxalate [cytosol] + Formate [periplasm]
   Genes: WP_078664978.1

Genes: WP_078664501.1, WP_078666467.1, WP_078664475.1, WP_078665653.1, WP_078664237.1, WP_078665156.1, WP_078664681.1, WP_078666291.1, WP_078666010.1, WP_078665114.1, WP_078666258.1, WP_078666610.1, WP_078664596.1, WP_078664697.1, WP_078664698.1, WP_078664699.1, WP_078666326.1, WP_078664978.1, WP_078665795.1, WP_078665354.1, WP_078665359.1, WP_078665371.1, WP_078665916.1, WP_078665428.1, WP_078664864.1